# Cytokine-cytokine receptor interaction - Pelecanus crispus (Dalmatian pelican)
KEGG pathway pcri04060
Organism: Pelecanus crispus (Dalmatian pelican) (Eukaryotes > Animals > Birds > other Neoaves)
Derived from the reference map by orthology, which does not show that the pathway is active here.
Class: Environmental Information Processing > Signaling molecules and interaction

Cytokines are soluble extracellular proteins or glycoproteins that are crucial intercellular regulators and mobilizers of cells engaged in innate as well as adaptive inflammatory host defenses, cell growth, differentiation, cell death, angiogenesis, and development and repair processes aimed at the restoration of homeostasis. Cytokines are released by various cells in the body, usually in response to an activating stimulus, and they induce responses through binding to specific receptors on the cell surface of target cells. Cytokines can be grouped by structure into different families and their receptors can likewise be grouped.

[Interactions and regulation (reference wiring, genes placed by orthology)]
- 104033504 [IFNA] activates the complex of IFNAR2 + IFNAR1.
- 104023741 [CCL1] activates CCR8/104029469 [CCR8] and ACKR4.
- 104026085 [CCL19] activates ACKR4 and CCR7.
- 104032139 [CCL21] activates ACKR4 and CCR7.
- 104028878 [CCL3] activates 104025081 [CCR5].
- 104034623 [CCL4]/104034624 [CCL4] activates 104025081 [CCR5].
- 104033405 [IL8]/104033411 [IL8]/104033428 [IL8] activates 104038434 [CXCR2].
- IL7 activates the complex of IL7R + 104037364 [IL2RG].
- IL12A/IL12B activates IL12RB2.
- IFNG activates the complex of IFNGR2 + IFNGR1.
- FASLG activates TNFRSF6B and FAS.
- TGFB2 is linked to the complex of TGFBR1 + TGFBR2/104037046 [TGFBR2] (relation type not given).
- TGFB3 is linked to the complex of TGFBR1 + TGFBR2/104037046 [TGFBR2] and the complex of ACVRL1 + TGFBR2/104037046 [TGFBR2] (relation type not given).
- BMP2/104034312 [BMP2] activates the complex of BMPR1A + ACVR2A, the complex of BMPR1A + ACVR2B, the complex of BMPR1A + BMPR2, the complex of ACVR2A + BMPR1B, the complex of BMPR1B + ACVR2B and the complex of BMPR2 + BMPR1B.
- BMP4 activates the complex of BMPR1A + ACVR2A, the complex of BMPR1A + ACVR2B, the complex of BMPR1A + BMPR2, the complex of ACVR2A + BMPR1B, the complex of BMPR1B + ACVR2B and the complex of BMPR2 + BMPR1B.
- GDF5 activates the complex of BMPR1A + ACVR2A, the complex of BMPR1A + ACVR2B, the complex of BMPR1A + BMPR2, the complex of ACVR2A + BMPR1B, the complex of BMPR1B + ACVR2B and the complex of BMPR2 + BMPR1B.
- 104035013 [CCL17] activates CCR4.
- CCL5 activates CCR4 and 104025081 [CCR5].
- IL15 activates the complex of IL15RA + 104037364 [IL2RG] + 104037786 [IL2RB].
- IL1B activates the complex of IL1RAP + IL1R1 and 104029053 [IL1R2].
- TNFSF15 activates TNFRSF6B.
- TNFSF10 activates 104033452 [TNFRSF10A_B].
- GDF2 is linked to the complex of ACVRL1 + ACVR2A and the complex of ACVRL1 + BMPR2 (relation type not given).
- BMP10 is linked to the complex of ACVRL1 + ACVR2A and the complex of ACVRL1 + BMPR2 (relation type not given).
- BMP3 is linked to ACVR2B (relation type not given).
- BMP15 activates the complex of BMPR2 + BMPR1B.
- 104033108 [CXCL13] activates CXCR5.
- CXCL12 activates CXCR4 and ACKR3.
- LIF activates the complex of LIFR + IL6ST.
- IL18 activates the complex of IL18RAP + IL18R1.
- GDF10 is linked to the complex of ACVR1B + ACVR2A (relation type not given).
- 104036943 [IL17A] activates IL17RA.
- TNFSF11 activates TNFRSF11B and 104033115 [TNFRSF11A].
- TNFSF8 activates TNFRSF8.
- INHBA is linked to the complex of ACVR1B + ACVR2A and the complex of ACVR1B + ACVR2B (relation type not given).
- INHBB is linked to the complex of ACVR1B + ACVR2A, the complex of ACVR1B + ACVR2B, the complex of ACVR1C + ACVR2A and the complex of ACVR1C + ACVR2B (relation type not given).
- GDF1 is linked to the complex of ACVR1B + ACVR2A, the complex of ACVR1B + ACVR2B, the complex of ACVR1C + ACVR2A and the complex of ACVR1C + ACVR2B (relation type not given).
- MSTN activates the complex of TGFBR1 + ACVR2B and the complex of ACVR1B + ACVR2B.
- BMP5 activates the complex of ACVR2A + ACVR1, the complex of ACVR1 + ACVR2B, the complex of BMPR2 + ACVR1, the complex of BMPR1A + ACVR2A, the complex of BMPR1A + ACVR2B, the complex of BMPR1A + BMPR2, the complex of BMPR1B + ACVR2A, the complex of BMPR1B + ACVR2B and the complex of BMPR2 + BMPR1B.
- BMP6 activates the complex of ACVR2A + ACVR1, the complex of ACVR1 + ACVR2B, the complex of BMPR2 + ACVR1, the complex of BMPR1A + ACVR2A, the complex of BMPR1A + ACVR2B, the complex of BMPR1A + BMPR2, the complex of BMPR1B + ACVR2A, the complex of BMPR1B + ACVR2B and the complex of BMPR2 + BMPR1B.
- BMP7 activates the complex of ACVR2A + ACVR1, the complex of ACVR1 + ACVR2B, the complex of BMPR2 + ACVR1, the complex of BMPR1A + ACVR2A, the complex of BMPR1A + ACVR2B, the complex of BMPR1A + BMPR2, the complex of BMPR1B + ACVR2A, the complex of BMPR1B + ACVR2B and the complex of BMPR2 + BMPR1B.
- IL10 activates IL10RB.
- 104036944 [IL17F] activates IL17RA.
- CD40LG activates CD40.
- GDF9 is linked to the complex of ACVR1B + BMPR2 (relation type not given).
- CCL20 activates CCR6.
- 104036065 [CX3CL1] activates CX3CR1.
- GH1 activates GHR.
- PRL activates PRLR.
- 104036455 [IL20] activates the complex of IL20RA/104037216 [IL20RA] + IL20RB and IL20RB.
- IL22 activates IL10RB.
- IL16 activates CD4.
- TNFSF13B activates TNFRSF17 and TNFRSF13B.
- CSF1 activates CSF1R.

[Genes]
- 104023741: C-C motif chemokine 7-like [K05514]
- 104026085: C-C motif chemokine 19-like [K05512]
- 104032139: C-C motif chemokine 19-like [K16062]
- 104028878: C-C motif chemokine 3-like [K05408]
- 104034623: C-C motif chemokine 4-like [K12964]
- 104034624: C-C motif chemokine 4 homolog isoform X1 [K12964]
- 104035013: C-C motif chemokine 5-like [K21083]
- CCL5 (104034622): C-C motif chemokine 5 [K12499]
- CCL20 (104026025): C-C motif chemokine 20 [K14625]
- 104033405: interleukin-8-like [K10030]
- 104033411: interleukin-8-like [K10030]
- 104033428: interleukin-8-like [K10030]
- 104033108: growth-regulated alpha protein-like [K10032]
- CXCL12 (104037561): stromal cell-derived factor 1 [K10031]
- CXCL14 (104036097): C-X-C motif chemokine 14 [K10033]
- 104036065: flocculation protein FLO11-like [K05508]
- IL7 (104038042): interleukin-7-like [K05431]
- IL15 (104030017): interleukin-15 [K05433]
- GH1 (104026427): somatotropin [K05438]
- PRL (104029062): prolactin [K05439]
- THPO (104028101): thrombopoietin-like [K06854]
- IL12A (104026598): interleukin-12 subunit alpha [K05406]
- IL12B (104024355): interleukin-12 subunit beta [K05425]
- LIF (104038074): leukemia inhibitory factor [K05419]
- IL10 (104030939): interleukin-10 [K05443]
- 104036455: interleukin-20-like [K22667]
- IL22 (104028071): interleukin-22 [K05445]
- 104033504: interferon epsilon-like [K05414]
- IFNG (104028074): interferon gamma [K04687]
- IL1B (104039077): interleukin-1 receptor antagonist protein-like [K04519]
- IL18 (104025896): interleukin-18 [K05482]
- 104036943: interleukin-17F-like [K05489]
- 104036944: interleukin-17F-like [K05494]
- IL17B (104033331): interleukin-17B [K05490]
- IL17D (104026436): interleukin-17D [K05492]
- IL16 (104037219): pro-interleukin-16 [K22628]
- CSF1 (104037670): macrophage colony-stimulating factor 1 [K05453]
- FASLG (104034680): tumor necrosis factor ligand superfamily member 6 [K04389]
- TNFSF15 (104031841): tumor necrosis factor ligand superfamily member 15-like [K05478]
- TNFSF10 (104030813): LOW QUALITY PROTEIN: tumor necrosis factor ligand superfamily member 10-like [K04721]
- NGF (104038527): beta-nerve growth factor [K02582]
- TNFSF11 (104036929): LOW QUALITY PROTEIN: tumor necrosis factor ligand superfamily member 11 [K05473]
- TNFSF8 (104023984): tumor necrosis factor ligand superfamily member 8-like [K05471]
- CD40LG (104035704): CD40 ligand [K03161]
- TNFSF13B (104028963): tumor necrosis factor ligand superfamily member 13B [K05476]
- TGFB2 (104027607): transforming growth factor beta-2 [K13376]
- TGFB3 (104033698): transforming growth factor beta-3 [K13377]
- GDF2 (104031011): growth/differentiation factor 2 [K05503]
- BMP10 (104030421): bone morphogenetic protein 10 [K22670]
- BMP3 (104024531): bone morphogenetic protein 3 [K05496]
- GDF10 (104031012): bone morphogenetic protein 3B [K22674]
- MSTN (104031772): growth/differentiation factor 8 isoform X1 [K05497]
- INHBA (104029744): inhibin beta A chain [K04667]
- INHBB (104034731): inhibin beta B chain [K22687]
- GDF1 (104028852): derriere protein-like [K05495]
- GDF9 (104031339): growth/differentiation factor 9 [K22673]
- INHBC (104028420): inhibin beta C chain [K22688]
- 104034724: LOW QUALITY PROTEIN: inhibin beta C chain-like [K22689]
- BMP2 (104027180): bone morphogenetic protein 2 [K21283]
- 104034312: bone morphogenetic protein 4-like [K21283]
- BMP4 (104026570): bone morphogenetic protein 4 [K04662]
- GDF5 (104029278): growth/differentiation factor 5 [K04664]
- BMP15 (104038767): bone morphogenetic protein 15-like [K05498]
- BMP5 (104028982): bone morphogenetic protein 5 [K04663]
- BMP6 (104037542): bone morphogenetic protein 6 [K16620]
- BMP7 (104027675): bone morphogenetic protein 7 [K16621]
- CCR8 (104024827): C-C chemokine receptor type 8 [K04183]
- 104029469: LOW QUALITY PROTEIN: C-C chemokine receptor type 4-like [K04183]
- CCR9 (104034630): C-C chemokine receptor type 9 [K04184]
- ACKR4 (104032703): atypical chemokine receptor 4 [K04186]
- CCR7 (104027163): LOW QUALITY PROTEIN: C-C chemokine receptor type 7 [K04182]
- CCR4 (104027979): C-C chemokine receptor type 4 [K04179]
- 104025081: C-C chemokine receptor type 1-like [K04180]
- CCR6 (104031378): C-C chemokine receptor type 6 [K04181]
- 104038434: LOW QUALITY PROTEIN: C-X-C chemokine receptor type 2-like [K05050]
- CXCR5 (104030565): C-X-C chemokine receptor type 5 [K04190]
- CXCR4 (104026475): C-X-C chemokine receptor type 4 [K04189]
- ACKR3 (104030363): atypical chemokine receptor 3 [K04304]
- CXCR6 (104034629): C-X-C chemokine receptor type 6 [K04191]
- XCR1 (104033537): chemokine XC receptor 1 [K04193]
- CX3CR1 (104027980): CX3C chemokine receptor 1 [K04192]
- IL15RA (104030490): uncharacterized protein LOC104030490 [K05068]
- 104037786: interleukin-2 receptor subunit beta-like [K05069]
- 104037364: cytokine receptor common subunit gamma-like [K05070]
- IL4R (104026312): interleukin-4 receptor subunit alpha [K05071]
- IL7R (104032904): interleukin-7 receptor subunit alpha [K05072]
- IL15RA (104032573): interleukin-15 receptor subunit alpha [K05074]
- 104025470: interleukin-21 receptor-like [K05075]
- CRLF2 (104032491): cytokine receptor-like factor 2 [K05078]
- IL5RA (104027407): interleukin-5 receptor subunit alpha [K05067]
- 104037501: granulocyte-macrophage colony-stimulating factor receptor subunit alpha-like [K05066]
- 104037503: granulocyte-macrophage colony-stimulating factor receptor subunit alpha-like [K05066]
- IL13RA1 (104030127): interleukin-13 receptor subunit alpha-1 [K05076]
- IL13RA2 (104031218): interleukin-13 receptor subunit alpha-2 [K05077]
- GHR (104027374): growth hormone receptor [K05080]
- PRLR (104034165): prolactin receptor [K05081]
- LEPR (104030019): leptin receptor [K05062]
- IL6ST (104035606): interleukin-6 receptor subunit beta [K05060]
- IL11RA (104031245): interleukin-11 receptor subunit alpha [K05056]
- IL12RB2 (104036007): interleukin-12 receptor subunit beta-2-like [K05064]
- IL31RA (104032833): interleukin-31 receptor subunit alpha [K22630]
- CNTFR (104028140): ciliary neurotrophic factor receptor subunit alpha [K05059]
- LIFR (104028349): leukemia inhibitory factor receptor [K05058]
- 104024861: oncostatin-M-specific receptor subunit beta-like [K05057]
- IL10RB (104025025): interleukin-10 receptor subunit beta [K05135]
- IL20RA (104028537): interleukin-20 receptor subunit alpha-like [K05136]
- 104037216: interleukin-20 receptor subunit alpha-like [K05136]
- IL20RB (104035594): interleukin-20 receptor subunit beta [K05137]
- IFNAR1 (104037318): interferon alpha/beta receptor 1 [K05130]
- IFNAR2 (104033371): interferon alpha/beta receptor 2 [K05131]
- IFNGR1 (104032523): interferon gamma receptor 1 [K05132]
- IFNGR2 (104030404): interferon gamma receptor 2 [K05133]
- IL1R1 (104025350): interleukin-1 receptor type 1 [K04386]
- IL1RAP (104028254): interleukin-1 receptor accessory protein isoform X1 [K04723]
- 104029053: interleukin-1 receptor type 2-like [K04387]
- 104024675: interleukin-1 receptor type 1-like [K05172]
- IL18R1 (104036812): interleukin-18 receptor 1 [K05173]
- IL18RAP (104025345): interleukin-18 receptor accessory protein [K05174]
- IL33R (104035880): interleukin-1 receptor-like 1 [K05171]
- IL17RA (104025998): interleukin-17 receptor A [K05164]
- CD4 (104038311): T-cell surface glycoprotein CD4-like [K06454]
- CSF1R (104036021): LOW QUALITY PROTEIN: macrophage colony-stimulating factor 1 receptor [K05090; EC 2.7.10.1]
- TNFRSF1A (104024674): tumor necrosis factor receptor superfamily member 1A-like [K03158]
- TNFRSF1B (104028581): tumor necrosis factor receptor superfamily member 1B-like [K05141]
- TNFRSF6B (104036745): tumor necrosis factor receptor superfamily member 6B [K05143]
- FAS (104028700): tumor necrosis factor receptor superfamily member 6-like [K04390]
- 104033452: tumor necrosis factor receptor superfamily member 10B-like [K04722]
- TNFRSF21 (104033453): tumor necrosis factor receptor superfamily member 21 [K05157]
- EDAR (104033654): tumor necrosis factor receptor superfamily member EDAR isoform X1 [K05162]
- TNFRSF11B (104025230): tumor necrosis factor receptor superfamily member 11B [K05148]
- 104033115: tumor necrosis factor receptor superfamily member 11A-like [K05147]
- TNFRSF8 (104035042): tumor necrosis factor receptor superfamily member 1B-like [K05145]
- CD40 (104030185): tumor necrosis factor receptor superfamily member 5-like [K03160]
- TNFRSF4 (104038639): tumor necrosis factor receptor superfamily member 4 [K05142]
- TNFRSF18 (104038640): tumor necrosis factor receptor superfamily member 18 [K05154]
- TNFRSF17 (104024911): tumor necrosis factor receptor superfamily member 17 [K05153]
- TNFRSF13B (104038077): tumor necrosis factor receptor superfamily member 13B [K05150]
- TNFRSF19 (104033516): tumor necrosis factor receptor superfamily member 19-like [K05155]
- RELL2 (104026107): RELT-like protein 2 [K26541]
- RELL1 (104038851): RELT-like protein 1 [K26541]
- TGFBR1 (104037136): TGF-beta receptor type-1 [K04674; EC 2.7.11.30]
- TGFBR2 (104025926): TGF-beta receptor type-2 [K04388; EC 2.7.11.30]
- 104037046: LOW QUALITY PROTEIN: TGF-beta receptor type-2-like [K04388; EC 2.7.11.30]
- ACVRL1 (104029109): serine/threonine-protein kinase receptor R3-like [K13594; EC 2.7.11.30]
- ACVR2A (104025271): LOW QUALITY PROTEIN: activin receptor type-2A [K04670; EC 2.7.11.30]
- BMPR2 (104034155): LOW QUALITY PROTEIN: bone morphogenetic protein receptor type-2 [K04671; EC 2.7.11.30]
- ACVR2B (104033700): activin receptor type-2B [K13596; EC 2.7.11.30]
- ACVR1B (104037324): activin receptor type-1B [K13567; EC 2.7.11.30]
- ACVR1C (104028077): activin receptor type-1C [K13568; EC 2.7.11.30]
- ACVR1 (104028029): activin receptor type-1 [K04675; EC 2.7.11.30]
- BMPR1A (104031445): bone morphogenetic protein receptor type-1A [K04673; EC 2.7.11.30]
- BMPR1B (104039015): bone morphogenetic protein receptor type-1B [K13578; EC 2.7.11.30]
